RNA processing > organelle machinery > RNA modification > A-to-I RNA editing > chloroplast-tRNA adenosine deaminase
Oryza brachyantha, MapMan bin assignment (PLAZA 5.0)

Identifier: 16.11.3.4.1
Parent bin: RNA processing > organelle machinery > RNA modification > A-to-I RNA editing

Genes assigned to this bin (1):
- OB06G23510
